Pathway: Lipoic acid metabolism - Acetobacter ghanensis
KEGG pathway aghn00785
Organism: Acetobacter ghanensis (Prokaryotes > Bacteria > Alphaproteobacteria > Acetobacter)
Genes are placed on KEGG's reference pathway by orthology. The organism may not use every step.
Only part of this genome's gene assignments is listed here.
Class: Metabolism > Metabolism of cofactors and vitamins

Reactions:
[Protein]-S8-aminomethyldihydrolipoyllysine + Tetrahydrofolate <=> Dihydrolipoylprotein + 5,10-Methylenetetrahydrofolate + Ammonia (R04125, EC 2.1.2.10). Catalysed by glycine cleavage system T protein (aminomethyltransferase): gcvT (AGA_2629).
